Cysteine and methionine metabolism - Ligilactobacillus agilis
KEGG pathway lagl00270
Organism: Ligilactobacillus agilis (Prokaryotes > Bacteria > Bacilli > Ligilactobacillus)
Projected from a reference pathway through KEGG orthologs, so not all of it need apply to this organism.
Class: Metabolism > Amino acid metabolism

## Methionine biosynthesis, aspartate => homoserine => methionine (module M00017, partly present)
(1) L-Aspartate => 4-Phospho-L-aspartate. ATP + L-Aspartate <=> ADP + 4-Phospho-L-aspartate (R00480, EC 2.7.2.4). Catalysed by aspartate kinase: BEN83_05780, BEN83_05790.
(2) 4-Phospho-L-aspartate => L-Aspartate 4-semialdehyde. L-Aspartate 4-semialdehyde + Orthophosphate + NADP+ <=> 4-Phospho-L-aspartate + NADPH + H+ (R02291, EC 1.2.1.11). Catalysed by aspartate-semialdehyde dehydrogenase: BEN83_05455.
(3) L-Aspartate 4-semialdehyde <=> L-Homoserine. L-Homoserine + NAD+ <=> L-Aspartate 4-semialdehyde + NADH + H+ (R01773, EC 1.1.1.3). Catalysed by homoserine dehydrogenase: BEN83_10045. Alternatively: L-Homoserine + NADP+ <=> L-Aspartate 4-semialdehyde + NADPH + H+ (R01775, EC 1.1.1.3). Catalysed by homoserine dehydrogenase: BEN83_10045.
(4) L-Homoserine <=> O-Succinyl-L-homoserine. Succinyl-CoA + L-Homoserine <=> CoA + O-Succinyl-L-homoserine (R01777, EC 2.3.1.46). Catalysed by homoserine O-succinyltransferase/O-acetyltransferase: BEN83_00475.
(5) O-Succinyl-L-homoserine => L-Cystathionine. Reaction R03260. No gene is listed for this step.
(6) From the product of step 3: L-Homoserine => O-Phospho-L-homoserine. ATP + L-Homoserine <=> ADP + O-Phospho-L-homoserine (R01771, EC 2.7.1.39). Catalysed by homoserine kinase: BEN83_10050.
(7) O-Phospho-L-homoserine => L-Cystathionine. Reaction R13363. No gene is listed for this step.
(8) L-Cystathionine => L-Homocysteine. L-Cystathionine + H2O <=> L-Homocysteine + Ammonia + Pyruvate (R01286, EC 4.4.1.13). Catalysed by cysteine-S-conjugate beta-lyase: BEN83_08100.
(9) L-Homocysteine => L-Methionine. Reaction R00946 or R04405. No gene is listed for this step.

## Cysteine biosynthesis, methionine => cysteine (module M00609, partly present)
(1) L-Methionine => S-Adenosyl-L-methionine. Orthophosphate + Diphosphate + S-Adenosyl-L-methionine <=> ATP + L-Methionine + H2O (R00177, EC 2.5.1.6). Catalysed by S-adenosylmethionine synthetase: BEN83_02050.
(2) S-Adenosyl-L-methionine => S-Adenosyl-L-homocysteine. Reaction R10404. No gene is listed for this step.
(3) S-Adenosyl-L-homocysteine => S-Ribosyl-L-homocysteine. S-Adenosyl-L-homocysteine + H2O <=> S-Ribosyl-L-homocysteine + Adenine (R00194, EC 3.2.2.9). Catalysed by adenosylhomocysteine nucleosidase: BEN83_05680.
(4) S-Ribosyl-L-homocysteine => L-Homocysteine. S-Ribosyl-L-homocysteine <=> (S)-4,5-Dihydroxypentane-2,3-dione + L-Homocysteine (R01291, EC 4.4.1.21). Catalysed by S-ribosylhomocysteine lyase: BEN83_00895, BEN83_02340.
(5) L-Homocysteine => L-Cystathionine. Reaction R10305. No gene is listed for this step.
(6) L-Cystathionine <=> L-Cysteine. Reaction R01001. No gene is listed for this step.

## Further reactions
- 5'-Methylthioadenosine => 5-Methylthio-D-ribose. 5'-Methylthioadenosine + H2O <=> Adenine + 5-Methylthio-D-ribose (R01401, EC 3.2.2.9). Catalysed by adenosylhomocysteine nucleosidase: BEN83_05680.
- L-Serine <=> O-Acetyl-L-serine. L-Serine + Acetyl-CoA <=> O-Acetyl-L-serine + CoA (R00586, EC 2.3.1.30). Catalysed by serine O-acetyltransferase: BEN83_10200.
- Methanethiol => L-Methionine. O-Acetyl-L-homoserine + Methanethiol <=> L-Methionine + Acetate (R00651, EC 2.5.1.49). Catalysed by O-acetylhomoserine (thiol)-lyase: BEN83_00480.
- L-Homocysteine => L-Methionine. S-Methyl-L-methionine + L-Homocysteine <=> 2 L-Methionine (R11063, EC 2.1.1.10). Catalysed by homocysteine S-methyltransferase: BEN83_09450.
- L-Homoserine => O-Acetyl-L-homoserine. Acetyl-CoA + L-Homoserine <=> CoA + O-Acetyl-L-homoserine (R01776, EC 2.3.1.31). Catalysed by homoserine O-succinyltransferase/O-acetyltransferase: BEN83_00475.
- O-Acetyl-L-homoserine => L-Homocysteine. O-Acetyl-L-homoserine + Hydrogen sulfide <=> L-Homocysteine + Acetate (R01287, EC 2.5.1.49). Catalysed by O-acetylhomoserine (thiol)-lyase: BEN83_00480.
- O-Acetyl-L-homoserine => L-Homocysteine. O-Acetyl-L-homoserine + Thiosulfate + Thioredoxin + H+ <=> L-Homocysteine + Sulfite + Thioredoxin disulfide + Acetate (R02026). Catalysed by O-acetylhomoserine (thiol)-lyase: BEN83_00480.
- 2-Oxobutanoate <=> (S)-2-Aminobutanoate. (S)-2-Aminobutanoate + 2-Oxoglutarate <=> 2-Oxobutanoate + L-Glutamate (R10991, EC 2.6.1.42). Catalysed by branched-chain amino acid aminotransferase: BEN83_09890.
- (S)-2-Aminobutanoate => gamma-L-Glutamyl-L-2-aminobutyrate. ATP + L-Glutamate + (S)-2-Aminobutanoate <=> ADP + Orthophosphate + gamma-L-Glutamyl-L-2-aminobutyrate (R10993, EC 6.3.2.2). Catalysed by glutamate---cysteine ligase: BEN83_02675.
- L-Cysteine <=> Pyruvate. L-Cysteine + H2O <=> Hydrogen sulfide + Pyruvate + Ammonia (R00782, EC 4.4.1.13). Catalysed by cysteine-S-conjugate beta-lyase: BEN83_08100.
- Mercaptopyruvate => 3-Mercaptolactate. 3-Mercaptolactate + NAD+ <=> Mercaptopyruvate + NADH + H+ (R03104, EC 1.1.1.27). Catalysed by L-lactate dehydrogenase: BEN83_00160, BEN83_07615.
- L-Cystine => Thiocysteine. L-Cystine + H2O <=> Pyruvate + Ammonia + Thiocysteine (R02408, EC 4.4.1.13). Catalysed by cysteine-S-conjugate beta-lyase: BEN83_08100.
- L-Serine => Dehydroalanine. L-Serine <=> Dehydroalanine + H2O (R00590, EC 4.3.1.17). Catalysed by L-serine dehydratase: BEN83_10455, BEN83_10460.
- O-Phospho-L-serine <=> 3-Phosphonooxypyruvate. O-Phospho-L-serine + 2-Oxoglutarate <=> 3-Phosphonooxypyruvate + L-Glutamate (R04173, EC 2.6.1.52). Catalysed by phosphoserine aminotransferase: BEN83_08665.
- 3-Phosphonooxypyruvate <=> 3-Phospho-D-glycerate. 3-Phospho-D-glycerate + NAD+ <=> 3-Phosphonooxypyruvate + NADH + H+ (R01513, EC 1.1.1.95). Catalysed by D-3-phosphoglycerate dehydrogenase / 2-oxoglutarate reductase: BEN83_08660.

## Other genes on the map
- BEN83_10205: cysteine synthase

## Modules complete in this genome
- Cysteine biosynthesis, serine => cysteine (M00021)
